Organism: Sneathia vaginalis SN35, genome GCF_000973085.1 (Fusobacteriota); 11 of 16 orthologous groups of one pathway present.

- RsmA, 16S rRNA A1518 and A1519 N6-dimethyltransferase RsmA/KsgA/DIM1 (COG0030; EC 2.1.1.182): VC03_RS03485 (WP_046328689.1, 257 aa)
  adenosine(1518)/adenosine(1519) in 16S rRNA + 4 S-adenosyl-L-methionine = N(6)-dimethyladenosine(1518)/N(6)-dimethyladenosine(1519) in 16S rRNA + 4 S-adenosyl-L-homocysteine + 4 H(+)
- RsmB, 16S rRNA C967 or C1407 C5-methylase, RsmB/RsmF family (COG0144; EC 2.1.1.176): VC03_RS00920 (WP_046328255.1, 428 aa)
  cytidine(967) in 16S rRNA + S-adenosyl-L-methionine = 5-methylcytidine(967) in 16S rRNA + S-adenosyl-L-homocysteine + H(+)
- RsmC, 16S rRNA G1207 or 23S rRNA G1835 methylase RsmC/RlmG (COG2813; EC 2.1.1.172;EC 2.1.1.174): VC03_RS02365 (WP_046328498.1, 202 aa)
  guanosine(1207) in 16S rRNA + S-adenosyl-L-methionine = N(2)-methylguanosine(1207) in 16S rRNA + S-adenosyl-L-homocysteine + H(+); guanosine(1835) in 23S rRNA + S-adenosyl-L-methionine = N(2)-methylguanosine(1835) in 23S rRNA + S-adenosyl-L-homocysteine + H(+)
- RsmD, 16S rRNA G966 N2-methylase RsmD (COG0742; EC 2.1.1.171): VC03_RS03180 (WP_046328636.1, 184 aa)
  guanosine(966) in 16S rRNA + S-adenosyl-L-methionine = N(2)-methylguanosine(966) in 16S rRNA + S-adenosyl-L-homocysteine + H(+)
- RsmE, 16S rRNA U1498 N3-methylase RsmE (COG1385; EC 2.1.1.193): VC03_RS05830 (WP_046329095.1, 236 aa)
  uridine(1498) in 16S rRNA + S-adenosyl-L-methionine = N(3)-methyluridine(1498) in 16S rRNA + S-adenosyl-L-homocysteine + H(+)
- RsmG, 16S rRNA G527 N7-methylase RsmG (COG0357; EC 2.1.1.170): VC03_RS05650 (WP_046329061.1, 213 aa)
  guanosine(527) in 16S rRNA + S-adenosyl-L-methionine = N(7)-methylguanosine(527) in 16S rRNA + S-adenosyl-L-homocysteine
- RmsH, 16S rRNA C1402 N4-methylase RsmH (COG0275; EC 2.1.1.199): VC03_RS02505 (WP_046328523.1, 304 aa)
  cytidine(1402) in 16S rRNA + S-adenosyl-L-methionine = N(4)-methylcytidine(1402) in 16S rRNA + S-adenosyl-L-homocysteine + H(+)
- RsmI, 16S rRNA C1402 (ribose-2'-O) methylase RsmI (COG0313; EC 2.1.1.198): VC03_RS05075 (WP_046328956.1, 224 aa)
  cytidine(1402) in 16S rRNA + S-adenosyl-L-methionine = 2'-O-methylcytidine(1402) in 16S rRNA + S-adenosyl-L-homocysteine + H(+)
- RimM, 16S rRNA maturation factor RimM (COG0806): VC03_RS00945 (WP_046328260.1, 161 aa)
- RsuA, 16S rRNA U516 or 23S rRNA U2605 pseudouridylate synthase RsuA (COG1187; EC 5.4.99.19): VC03_RS03290 (WP_046328655.1, 232 aa), VC03_RS06320 (WP_046329182.1, 229 aa)
  uridine(516) in 16S rRNA = pseudouridine(516) in 16S rRNA
- YbeY, 16S rRNA maturation RNase YbeY (COG0319): VC03_RS02055 (WP_237223966.1, 168 aa)
Not found in this genome: IMP4 (COG2136), Nop10 (COG2260), Tsr3 (COG2042), GAR1 (COG3277), RlmE (COG0293)

Pathway or system: 16S rRNA modification.
